Pathway: Ribosome biogenesis in eukaryotes - Halobaculum magnesiiphilum
KEGG pathway hmp03008
Organism: Halobaculum magnesiiphilum (Prokaryotes > Archaea > Methanobacteriota > Halobaculum)
Projected from a reference pathway through KEGG orthologs, so not all of it need apply to this organism.
Class: Genetic Information Processing > Translation

## Genes
  K6T50_04280: NOP58 family protein [K14564]
  K6T50_13675: RNA-protein complex protein Nop10 [K11130]
  K6T50_14560: ribonuclease P protein subunit [K03538; EC 3.1.26.5]
  K6T50_00375: ribonuclease P [K03537; EC 3.1.26.5]
  K6T50_00365: RNase P subunit p30 family protein [K03539; EC 3.1.26.5]
  K6T50_09335: NOG1 family protein [K06943]
  K6T50_08100: hypothetical protein [K07562]
  K6T50_09110: translation initiation factor IF-6 [K03264]
  K6T50_05310: ribosome assembly factor SBDS [K14574]
  K6T50_03100: adenylate kinase family protein [K18532; EC 2.7.4.3]
  K6T50_08460: serine protein kinase RIO [K07178; EC 2.7.11.1]
  K6T50_11920: serine/threonine protein phosphatase [K07179; EC 2.7.11.1]
